AGORA2 Bacillus subtilis subsp subtilis str RO NN 1: Vitamin B6 metabolism
Organism: Bacillus subtilis subsp subtilis str RO NN 1
5 reactions and 5 genes.

1. Erythrose 4-phosphate dehydrogenase, EC 1.2.1.72
   D-Erythrose 4-phosphate + Water + Nicotinamide adenine dinucleotide <-> 4-Phospho-D-erythronate + 2 proton + Nicotinamide adenine dinucleotide - reduced  (cytosol)
   Genes: I33_RS16315

2. Pyridoxine biosynthesis glutamine amidotransferase, EC 2.4.2.-
   Glyceraldehyde 3-phosphate + L-glutamine + D-ribulose 5-phosphate(2-) -> L-glutamate + 3 Water + proton + hydrogenphosphate + Pyridoxal 5-phosphate  (cytosol)
   Genes: I33_RS00085 or I33_RS00080

3. O-Phospho-4-hydroxy-L-threonine:2-oxoglutarate aminotransferase, EC 2.6.1.52
   L-glutamate + 2-Oxo-3-hydroxy-4-phosphobutanoate <-> 2-Oxoglutarate + O-Phospho-4-hydroxy-L-threonine  (cytosol)
   Genes: I33_RS05310

4. 4-Hydroxy-L-threonine synthase, EC 4.2.3.1
   Water + O-Phospho-4-hydroxy-L-threonine -> 4-Hydroxy-L-threonine + hydrogenphosphate  (cytosol)
   Genes: I33_RS15460

5. Pyridoxine:Oxygen Oxidoreductase (Deaminating), EC 1.1.3.12
   O2 + Pyridoxine <-> Hydrogen peroxide + Pyridoxal  (cytosol)

Genes: I33_RS15460, I33_RS16315, I33_RS05310, I33_RS00085, I33_RS00080